Entner-Doudoroff pathway in Rhodomicrobium udaipurense

Class: Carbohydrate metabolism. Proteins placed by automatic annotation (unreviewed entries).

Member: phosphogluconate dehydratase (EC 4.2.1.12). Genes: edd (JDN41_14130, A0A8I1GH20)
  6-phospho-D-gluconate = 2-dehydro-3-deoxy-6-phospho-D-gluconate + H2O [RHEA:17277]
